Pathway: Biosynthesis of unsaturated fatty acids - Sporothrix schenckii
KEGG pathway ssck01040
Organism: Sporothrix schenckii (Eukaryotes > Fungi > Ascomycetes > Sordariomycetes)
Genes are placed on KEGG's reference pathway by orthology. The organism may not use every step.
Class: Metabolism > Lipid metabolism

[Reactions]
* (6Z,9Z,12Z,15Z,18Z,21Z)-3-Oxotetracosahexaenoyl-CoA => (4Z,7Z,10Z,13Z,16Z,19Z)-Docosahexaenoyl-CoA. (4Z,7Z,10Z,13Z,16Z,19Z)-Docosahexaenoyl-CoA + Acetyl-CoA <=> CoA + (6Z,9Z,12Z,15Z,18Z,21Z)-3-Oxotetracosahexaenoyl-CoA (R07937, EC 2.3.1.16, 2.3.1.176). Catalysed by acetyl-CoA acyltransferase 1: SPSK_02530, SPSK_09295, SPSK_04310; sterol carrier protein 2: SPSK_02507.
* (6Z,9Z,12Z,15Z,18Z)-3-Oxotetracosapentaenoyl-CoA => (4Z,7Z,10Z,13Z,16Z)-Docosapentaenoyl-CoA. (4Z,7Z,10Z,13Z,16Z)-Docosapentaenoyl-CoA + Acetyl-CoA <=> CoA + (6Z,9Z,12Z,15Z,18Z)-3-Oxotetracosapentaenoyl-CoA (R07953, EC 2.3.1.16, 2.3.1.176). Catalysed by acetyl-CoA acyltransferase 1: SPSK_02530, SPSK_09295, SPSK_04310; sterol carrier protein 2: SPSK_02507.
* Palmitoyl-CoA => 3-Oxostearoyl-CoA + CO2 + CoA. Malonyl-CoA + Palmitoyl-CoA <=> 3-Oxostearoyl-CoA + CoA + CO2 (R07758, EC 2.3.1.199). Catalysed by fatty acid elongase 3: SPSK_05380.
* 3-Oxostearoyl-CoA + NADPH + H+ => NADP+ + 3-Hydroxyoctadecanoyl-CoA. 3-Oxostearoyl-CoA + NADPH + H+ <=> 3-Hydroxyoctadecanoyl-CoA + NADP+ (R07759, EC 1.1.1.330). Catalysed by 17beta-estradiol 17-dehydrogenase / very-long-chain 3-oxoacyl-CoA reductase: SPSK_03465, SPSK_03472.
* 3-Hydroxyoctadecanoyl-CoA => (2E)-Octadecenoyl-CoA. 3-Hydroxyoctadecanoyl-CoA <=> (2E)-Octadecenoyl-CoA + H2O (R07760, EC 4.2.1.134). Catalysed by very-long-chain (3R)-3-hydroxyacyl-CoA dehydratase: SPSK_09777.
* NADPH + H+ + (2E)-Octadecenoyl-CoA => Stearoyl-CoA. (2E)-Octadecenoyl-CoA + NADPH + H+ <=> Stearoyl-CoA + NADP+ (R07761, EC 1.3.1.93). Catalysed by very-long-chain enoyl-CoA reductase: SPSK_00299.
* Stearoyl-CoA => Oleoyl-CoA. Stearoyl-CoA + 2 Ferrocytochrome b5 + Oxygen + 2 H+ <=> Oleoyl-CoA + 2 Ferricytochrome b5 + 2 H2O (R02222, EC 1.14.19.1). Catalysed by stearoyl-CoA desaturase (Delta-9 desaturase): SPSK_03322.
* Links Oleoyl-CoA and Linoleoyl-CoA. Oleoyl-CoA + 2 Ferrocytochrome b5 + Oxygen + 2 H+ <=> Linoleoyl-CoA + 2 Ferricytochrome b5 + 2 H2O (R11043, EC 1.14.19.6). Catalysed by omega-6 fatty acid desaturase / acyl-lipid omega-6 desaturase (Delta-12 desaturase): SPSK_00128.
* Links Linoleoyl-CoA and (9Z,12Z,15Z)-Octadecatrienoyl-CoA. Linoleoyl-CoA + 2 Ferrocytochrome b5 + Oxygen + 2 H+ <=> (9Z,12Z,15Z)-Octadecatrienoyl-CoA + 2 Ferricytochrome b5 + 2 H2O (R12205, EC 1.14.19.-). Catalysed by bifunctional Delta-12/omega-3 fatty acid desaturase: SPSK_07620.
* Palmitoyl-CoA => Palmitoleoyl-CoA. Palmitoyl-CoA + 2 Ferrocytochrome b5 + Oxygen + 2 H+ <=> Palmitoleoyl-CoA + 2 Ferricytochrome b5 + 2 H2O (R12173, EC 1.14.19.1). Catalysed by stearoyl-CoA desaturase (Delta-9 desaturase): SPSK_03322.

[Modules complete in this genome]
* Fatty acid elongation in endoplasmic reticulum (M00415)
